A KEGG organism pathway
Organism: Elizabethkingia ursingii (Prokaryotes > Bacteria > Bacteroidota > Elizabethkingia)
Derived from the reference map by orthology, which does not show that the pathway is active here.

## Reaction sequence 1
Step 1: D-Glucose 1-phosphate => dTDP-glucose. dTTP + D-Glucose 1-phosphate <=> Diphosphate + dTDP-glucose (R02328, EC 2.7.7.24). Catalysed by glucose-1-phosphate thymidylyltransferase: BBD34_05835.
Step 2: dTDP-glucose => dTDP-4-oxo-6-deoxy-D-glucose. dTDP-glucose <=> dTDP-4-oxo-6-deoxy-D-glucose + H2O (R06513, EC 4.2.1.46). Catalysed by dTDP-glucose 4,6-dehydratase: BBD34_05845.
Step 3: dTDP-4-oxo-6-deoxy-D-glucose <=> dTDP-4-dehydro-beta-L-rhamnose (R06514, EC 5.1.3.13). Catalysed by dTDP-4-dehydrorhamnose 3,5-epimerase: BBD34_05850.
Step 4: dTDP-4-dehydro-beta-L-rhamnose => dTDP-L-rhamnose. dTDP-L-rhamnose + NADP+ <=> dTDP-4-dehydro-beta-L-rhamnose + NADPH + H+ (R02777, EC 1.1.1.133). Catalysed by dTDP-4-dehydrorhamnose reductase: BBD34_08840, BBD34_10345.

## Further reactions
  D-Glucose 1-phosphate <=> D-Glucose 6-phosphate (R08639, EC 5.4.2.2). Catalysed by phosphoglucomutase: BBD34_02245.
  D-Glucose => D-Glucose 6-phosphate. ATP + D-Glucose <=> ADP + D-Glucose 6-phosphate (R00299, EC 2.7.1.2). Catalysed by glucokinase: BBD34_03595; glucokinase: BBD34_07880.

This pathway is Streptomycin biosynthesis - Elizabethkingia ursingii.
KEGG pathway ego00521
Class: Metabolism > Biosynthesis of other secondary metabolites

Streptomycin is an aminocyclitol-aminoglycoside antibiotic produced by Streptomyces griseus. Streptomycin consists of aminocyclitol (streptidine), 6-deoxyhexose (streptose), and N-methyl-L-glucosamine moieties, which are formed by independent biosynthetic pathways. All of the moieties are derived from D-glucose. The streptidine moiety is synthesized via myo-inositol, which is then oxidized at C-1 and transaminated to give scyllo-inosamine. After phosphorylation, the compound is transamidinated by arginine. The same procedure is repeated at the C-3 position. The streptose moiety is made from D-glucose via a dTDP-glucose pathway. The exact biosynthetic route for the N-methyl-L-glucosamine moiety is unknown, though the biosynthetic gene cluster have been proposed.

## Modules complete in this genome
  dTDP-L-Rha biosynthesis, Glc-1P => dTDP-L-Rha (M00793)
